# Redox homeostasis > ascorbate-based redox regulation > ascorbate peroxidase (APX)

Organism: Marchantia polymorpha
Source: MapMan bin assignment (PLAZA 5.0)

Genes assigned to this bin (5):
- Mapoly0019s0014
- Mapoly0015s0180
- Mapoly0059s0017
- Mapoly0188s0011
- Mapoly0030s0090

Identifier: 10.5.1
Parent bin: Redox homeostasis > ascorbate-based redox regulation
